Peptidoglycan biosynthesis - Chenggangzhangella methanolivorans
KEGG pathway cmet00550
Organism: Chenggangzhangella methanolivorans (Prokaryotes > Bacteria > Alphaproteobacteria > Chenggangzhangella)
Derived from the reference map by orthology, which does not show that the pathway is active here.
Only part of this genome's gene assignments is listed here.
Class: Metabolism > Glycan biosynthesis and metabolism

[Reactions]
  UDP-N-acetylmuramoyl-L-alanine => UDP-N-acetylmuramoyl-L-alanyl-D-glutamate. ATP + UDP-N-acetylmuramoyl-L-alanine + D-Glutamate <=> ADP + Orthophosphate + UDP-N-acetylmuramoyl-L-alanyl-D-glutamate (R02783, EC 6.3.2.9). Catalysed by UDP-N-acetylmuramoylalanine--D-glutamate ligase: murD (K6K41_04240).
  UDP-N-acetylmuramoyl-L-alanyl-D-glutamate => UDP-N-acetylmuramoyl-L-alanyl-gamma-D-glutamyl-meso-2,6-diaminopimelate. ATP + UDP-N-acetylmuramoyl-L-alanyl-D-glutamate + meso-2,6-Diaminoheptanedioate <=> ADP + Orthophosphate + UDP-N-acetylmuramoyl-L-alanyl-gamma-D-glutamyl-meso-2,6-diaminopimelate (R02788, EC 6.3.2.13). Catalysed by UDP-N-acetylmuramoyl-L-alanyl-D-glutamate--2,6-diaminopimelate ligase: K6K41_04255.
  D-Alanine <=> D-Alanyl-D-alanine. ATP + 2 D-Alanine <=> ADP + Orthophosphate + D-Alanyl-D-alanine (R01150, EC 6.3.2.4). Catalysed by D-alanine-D-alanine ligase: K6K41_04205.
  trans,trans-Farnesyl diphosphate => di-trans,poly-cis-Undecaprenyl diphosphate. trans,trans-Farnesyl diphosphate + 8 Isopentenyl diphosphate <=> di-trans,poly-cis-Undecaprenyl diphosphate + 8 Diphosphate (R06447, EC 2.5.1.31). Catalysed by undecaprenyl diphosphate synthase: K6K41_24870.
  di-trans,poly-cis-Undecaprenyl diphosphate => di-trans,poly-cis-Undecaprenyl phosphate. di-trans,poly-cis-Undecaprenyl diphosphate + H2O <=> di-trans,poly-cis-Undecaprenyl phosphate + Orthophosphate (R05627, EC 3.6.1.27). Catalysed by undecaprenyl-diphosphatase: K6K41_27445.

[Other genes on the map]
  K6K41_04260: penicillin-binding protein 2 [K03587; EC 3.4.16.4]
  ftsW (K6K41_04235): peptidoglycan glycosyltransferase [K03588; EC 2.4.99.28]
  mtgA (K6K41_16800): monofunctional biosynthetic peptidoglycan transglycosylase [K03814; EC 2.4.99.28]
  K6K41_03880: PBP1A family penicillin-binding protein [K05366; EC 2.4.99.28, 3.4.16.4]
  K6K41_26500: penicillin-binding protein 1A [K05366; EC 2.4.99.28, 3.4.16.4]
  pbpC (K6K41_15225): penicillin-binding protein 1C [K05367; EC 2.4.99.28]
  K6K41_26695: D-alanyl-D-alanine carboxypeptidase [K07258; EC 3.4.16.4]
